Proteasomal Pup-dependent pathway in Modestobacter roseus

Class: Protein degradation. Proteins placed by automatic annotation (unreviewed entries).

Other members. Genes: pup (JD78_01371, A0A562IP99), prcB (JD78_01369, A0A562IPA4), prcA (JD78_01368, A0A562IPV9), pafA (JD78_01367, A0A562IQ33)
